Organism: Pedobacter heparinus DSM 2366. Proteins placed by automatic annotation (unreviewed entries).

Sub-pathway: L-histidine from 5-phospho-alpha-D-ribose 1-diphosphate
Step 1 of 9: ATP phosphoribosyltransferase (EC 2.4.2.17). Genes: hisG (Phep_3191, C6Y3G1)
  1-(5-phospho-beta-D-ribosyl)-ATP + diphosphate = 5-phospho-alpha-D-ribose 1-diphosphate + ATP [RHEA:18473]
Step 3 of 9: phosphoribosyl-AMP cyclohydrolase (EC 3.5.4.19); phosphoribosyl-ATP diphosphatase (EC 3.6.1.31). Genes: hisI (Phep_3198, C6Y3G8)
  1-(5-phospho-beta-D-ribosyl)-5'-AMP + H2O = 1-(5-phospho-beta-D-ribosyl)-5-[(5-phospho-beta-D-ribosylamino)methylideneamino]imidazole-4-carboxamide [RHEA:20049]
  1-(5-phospho-beta-D-ribosyl)-ATP + H2O = 1-(5-phospho-beta-D-ribosyl)-5'-AMP + diphosphate + H(+) [RHEA:22828]
Step 4 of 9: 1-(5-phosphoribosyl)-5-[(5-phosphoribosylamino)methylideneamino]imidazole-4-carboxamide isomerase (EC 5.3.1.16). Genes: hisA (Phep_3196, C6Y3G6)
  1-(5-phospho-beta-D-ribosyl)-5-[(5-phospho-beta-D-ribosylamino)methylideneamino]imidazole-4-carboxamide = 5-[(5-phospho-1-deoxy-D-ribulos-1-ylimino)methylamino]-1-(5-phospho-beta-D-ribosyl)imidazole-4-carboxamide [RHEA:15469]
Step 5 of 9: imidazole glycerol-phosphate synthase (EC 4.3.2.10). Genes: hisF (Phep_3197, C6Y3G7)
  5-[(5-phospho-1-deoxy-D-ribulos-1-ylimino)methylamino]-1-(5-phospho-beta-D-ribosyl)imidazole-4-carboxamide + L-glutamine = D-erythro-1-(imidazol-4-yl)glycerol 3-phosphate + 5-amino-1-(5-phospho-beta-D-ribosyl)imidazole-4-carboxamide + L-glutamate + H(+) [RHEA:24793]
Step 5 of 9: imidazole glycerol-phosphate synthase (EC 4.3.2.10); glutaminase (EC 3.5.1.2). Genes: hisH (Phep_3935, C6XVQ1), hisH (Phep_3195, C6Y3G5)
  5-[(5-phospho-1-deoxy-D-ribulos-1-ylimino)methylamino]-1-(5-phospho-beta-D-ribosyl)imidazole-4-carboxamide + L-glutamine = D-erythro-1-(imidazol-4-yl)glycerol 3-phosphate + 5-amino-1-(5-phospho-beta-D-ribosyl)imidazole-4-carboxamide + L-glutamate + H(+) [RHEA:24793]
  L-glutamine + H2O = L-glutamate + NH4(+) [RHEA:15889]
Step 6 of 9: imidazoleglycerol-phosphate dehydratase (EC 4.2.1.19); histidinol-phosphatase (EC 3.1.3.15). Genes: hisB (Phep_3194, C6Y3G4)
  D-erythro-1-(imidazol-4-yl)glycerol 3-phosphate = 3-(imidazol-4-yl)-2-oxopropyl phosphate + H2O [RHEA:11040]
  L-histidinol phosphate + H2O = L-histidinol + phosphate [RHEA:14465]
Step 7 of 9: histidinol-phosphate transaminase (EC 2.6.1.9). Genes: hisC (Phep_3193, C6Y3G3)
  L-histidinol phosphate + 2-oxoglutarate = 3-(imidazol-4-yl)-2-oxopropyl phosphate + L-glutamate [RHEA:23744]
Step 9 of 9: histidinol dehydrogenase (EC 1.1.1.23). Genes: hisD (Phep_3192, C6Y3G2)
  L-histidinol + 2 NAD(+) + H2O = L-histidine + 2 NADH + 3 H(+) [RHEA:20641]

Pathway: L-histidine biosynthesis (amino-acid biosynthesis) in Pedobacter heparinus DSM 2366.
